Tetrahydrobiopterin biosynthesis in Ameiurus melas

Class: Cofactor biosynthesis. Proteins placed by automatic annotation (unreviewed entries).

Sub-pathway: tetrahydrobiopterin from 7,8-dihydroneopterin triphosphate
Step 1 of 3: 6-pyruvoyltetrahydropterin synthase (EC 4.2.3.12). Genes: AMELA_G00115330 (A0A7J6AQU5)
  7,8-dihydroneopterin 3'-triphosphate = 6-pyruvoyl-5,6,7,8-tetrahydropterin + triphosphate + H(+) [RHEA:22048]
